Pathway: Aminoacyl-tRNA biosynthesis - Algoriphagus sanaruensis
KEGG pathway alm00970
Organism: Algoriphagus sanaruensis (Prokaryotes > Bacteria > Bacteroidota > Algoriphagus)
Derived from the reference map by orthology, which does not show that the pathway is active here.
Class: Genetic Information Processing > Translation

## Reactions
* L-Tyrosine => L-Tyrosyl-tRNA(Tyr). ATP + L-Tyrosine + tRNA(Tyr) <=> AMP + Diphosphate + L-Tyrosyl-tRNA(Tyr) (R02918, EC 6.1.1.1). Catalysed by tyrosyl-tRNA synthetase: AO498_10625.
* L-Alanine => L-Alanyl-tRNA. ATP + L-Alanine + tRNA(Ala) <=> AMP + Diphosphate + L-Alanyl-tRNA (R03038, EC 6.1.1.7). Catalysed by alanyl-tRNA synthetase: AO498_09690.
* L-Arginine => L-Arginyl-tRNA(Arg). ATP + L-Arginine + tRNA(Arg) <=> AMP + Diphosphate + L-Arginyl-tRNA(Arg) (R03646, EC 6.1.1.19). Catalysed by arginyl-tRNA synthetase: AO498_09940.
* L-Asparagine => L-Asparaginyl-tRNA(Asn). ATP + L-Asparagine + tRNA(Asn) <=> AMP + Diphosphate + L-Asparaginyl-tRNA(Asn) (R03648, EC 6.1.1.22). Catalysed by asparaginyl-tRNA synthetase: AO498_16000.
* L-Asparaginyl-tRNA(Asn) => L-Aspartyl-tRNA(Asn). L-Asparaginyl-tRNA(Asn) + L-Glutamate + Orthophosphate + ADP <=> L-Aspartyl-tRNA(Asn) + L-Glutamine + ATP + H2O (R04212, EC 6.3.5.6). Catalysed by aspartyl-tRNA(Asn)/glutamyl-tRNA(Gln) amidotransferase subunit A: gatA (AO498_14650); aspartyl-tRNA(Asn)/glutamyl-tRNA(Gln) amidotransferase subunit B: gatB (AO498_09695); aspartyl-tRNA(Asn)/glutamyl-tRNA(Gln) amidotransferase subunit C: AO498_12275.
* L-Cysteine => L-Cysteinyl-tRNA(Cys). ATP + L-Cysteine + tRNA(Cys) <=> AMP + Diphosphate + L-Cysteinyl-tRNA(Cys) (R03650, EC 6.1.1.16). Catalysed by cysteinyl-tRNA synthetase: AO498_15025.
* L-Glutamine => Glutaminyl-tRNA. ATP + L-Glutamine + tRNA(Gln) <=> AMP + Diphosphate + Glutaminyl-tRNA (R03652, EC 6.1.1.18). Catalysed by glutaminyl-tRNA synthetase: AO498_11735.
* Glutaminyl-tRNA => L-Glutamyl-tRNA(Gln). Glutaminyl-tRNA + L-Glutamate + Orthophosphate + ADP <=> L-Glutamyl-tRNA(Gln) + L-Glutamine + ATP + H2O (R03905, EC 6.3.5.7). Catalysed by aspartyl-tRNA(Asn)/glutamyl-tRNA(Gln) amidotransferase subunit A: gatA; aspartyl-tRNA(Asn)/glutamyl-tRNA(Gln) amidotransferase subunit B: gatB; aspartyl-tRNA(Asn)/glutamyl-tRNA(Gln) amidotransferase subunit C: AO498_12275.
* Glycine => Glycyl-tRNA(Gly). ATP + Glycine + tRNA(Gly) <=> AMP + Diphosphate + Glycyl-tRNA(Gly) (R03654, EC 6.1.1.14). Catalysed by glycyl-tRNA synthetase: AO498_03660.
* L-Histidine => L-Histidyl-tRNA(His). ATP + L-Histidine + tRNA(His) <=> AMP + Diphosphate + L-Histidyl-tRNA(His) (R03655, EC 6.1.1.21). Catalysed by histidyl-tRNA synthetase: AO498_06465.
* L-Isoleucine => L-Isoleucyl-tRNA(Ile). ATP + L-Isoleucine + tRNA(Ile) <=> AMP + Diphosphate + L-Isoleucyl-tRNA(Ile) (R03656, EC 6.1.1.5). Catalysed by isoleucyl-tRNA synthetase: AO498_03415.
* L-Leucine => L-Leucyl-tRNA. ATP + L-Leucine + tRNA(Leu) <=> AMP + Diphosphate + L-Leucyl-tRNA (R03657, EC 6.1.1.4). Catalysed by leucyl-tRNA synthetase: AO498_07900.
* L-Lysine => L-Lysyl-tRNA. ATP + L-Lysine + tRNA(Lys) <=> AMP + Diphosphate + L-Lysyl-tRNA (R03658, EC 6.1.1.6). Catalysed by lysyl-tRNA synthetase, class II: AO498_07635.
* L-Methionine => L-Methionyl-tRNA. ATP + L-Methionine + tRNA(Met) <=> AMP + Diphosphate + L-Methionyl-tRNA (R03659, EC 6.1.1.10). Catalysed by methionyl-tRNA synthetase: AO498_07400.
* L-Methionyl-tRNA + 10-Formyltetrahydrofolate <=> Tetrahydrofolate + N-Formylmethionyl-tRNA (R03940, EC 2.1.2.9). Catalysed by methionyl-tRNA formyltransferase: AO498_12845.
* L-Phenylalanine => L-Phenylalanyl-tRNA(Phe). ATP + L-Phenylalanine + tRNA(Phe) <=> AMP + Diphosphate + L-Phenylalanyl-tRNA(Phe) (R03660, EC 6.1.1.20). Catalysed by phenylalanyl-tRNA synthetase alpha chain: AO498_04605; phenylalanyl-tRNA synthetase beta chain: AO498_00135.
* L-Proline => L-Prolyl-tRNA(Pro). ATP + L-Proline + tRNA(Pro) <=> AMP + Diphosphate + L-Prolyl-tRNA(Pro) (R03661, EC 6.1.1.15). Catalysed by prolyl-tRNA synthetase: AO498_06920.
* L-Serine => L-Seryl-tRNA(Ser). ATP + L-Serine + tRNA(Ser) <=> AMP + Diphosphate + L-Seryl-tRNA(Ser) (R03662, EC 6.1.1.11). Catalysed by seryl-tRNA synthetase: AO498_01530.
* L-Threonine => L-Threonyl-tRNA(Thr). ATP + L-Threonine + tRNA(Thr) <=> AMP + Diphosphate + L-Threonyl-tRNA(Thr) (R03663, EC 6.1.1.3). Catalysed by threonyl-tRNA synthetase: AO498_11955.
* L-Tryptophan => L-Tryptophanyl-tRNA(Trp). ATP + L-Tryptophan + tRNA(Trp) <=> AMP + Diphosphate + L-Tryptophanyl-tRNA(Trp) (R03664, EC 6.1.1.2). Catalysed by tryptophanyl-tRNA synthetase: AO498_10415.
* L-Valine => L-Valyl-tRNA(Val). ATP + L-Valine + tRNA(Val) <=> AMP + Diphosphate + L-Valyl-tRNA(Val) (R03665, EC 6.1.1.9). Catalysed by valyl-tRNA synthetase: AO498_08380.
* L-Aspartate => L-Aspartyl-tRNA(Asp). tRNA(Asp) + L-Aspartate + ATP <=> L-Aspartyl-tRNA(Asp) + Diphosphate + AMP (R05577, EC 6.1.1.12). Catalysed by aspartyl-tRNA synthetase: AO498_01845.
* L-Glutamate => L-Glutamyl-tRNA(Glu). tRNA(Glu) + L-Glutamate + ATP <=> L-Glutamyl-tRNA(Glu) + Diphosphate + AMP (R05578, EC 6.1.1.17). Catalysed by glutamyl-tRNA synthetase: AO498_04255.
* L-Serine => L-Seryl-tRNA(Sec). ATP + L-Serine + tRNA(Sec) <=> AMP + Diphosphate + L-Seryl-tRNA(Sec) (R08218, EC 6.1.1.11). Catalysed by seryl-tRNA synthetase: AO498_01530.

## Other genes on the map
* AO498_16655: tRNA-Ala [K14218]
* AO498_01005: tRNA-Ala [K14218]
* AO498_04285: tRNA-Arg [K14219]
* AO498_15980: tRNA-Arg [K14219]
* AO498_00425: tRNA-Arg [K14219]
* AO498_12705: tRNA-Arg [K14219]
* AO498_15445: tRNA-Asn [K14220]
* AO498_12130: tRNA-Asp [K14221]
* AO498_12125: tRNA-Asp [K14221]
* AO498_15305: tRNA-Cys [K14222]
* AO498_06570: tRNA-Gln [K14223]
* AO498_10395: tRNA-Glu [K14224]
* AO498_10400: tRNA-Glu [K14224]
* AO498_05440: tRNA-Gly [K14225]
* AO498_02675: tRNA-Gly [K14225]
* AO498_00845: tRNA-His [K14226]
* AO498_16660: tRNA-Ile [K14227]
* AO498_08340: tRNA-Leu [K14228]
* AO498_02670: tRNA-Leu [K14228]
* AO498_16275: tRNA-Leu [K14228]
* AO498_07980: tRNA-Leu [K14228]
* AO498_00420: tRNA-Lys [K14229]
* AO498_00435: tRNA-Lys [K14229]
* AO498_11925: tRNA-Met [K14230]
* AO498_12570: tRNA-Met [K14230]
* AO498_04470: tRNA-Met [K14230]
* AO498_01110: tRNA-Phe [K14231]
* AO498_00430: tRNA-Pro [K14232]
* AO498_12980: tRNA-Pro [K14232]
* AO498_13490: tRNA-Pro [K14232]
* AO498_16040: tRNA-Ser [K14233]
* AO498_08530: tRNA-Ser [K14233]
* AO498_06270: tRNA-Ser [K14233]
* AO498_05445: tRNA-Thr [K14234]
* AO498_11865: tRNA-Thr [K14234]
* AO498_05455: tRNA-Trp [K14235]
* AO498_05435: tRNA-Tyr [K14236]
* AO498_16460: tRNA-Val [K14237]
* AO498_16465: tRNA-Val [K14237]
* AO498_02610: tRNA-Val [K14237]
